Bisphenol degradation - Mycobacterium paragordonae
KEGG pathway mpag00363
Organism: Mycobacterium paragordonae (Prokaryotes > Bacteria > Actinomycetota > Mycobacterium)
The steps and any description are KEGG's general ones. This genome's genes are matched to them by orthology.
Class: Metabolism > Xenobiotics biodegradation and metabolism

Reactions:
4'-Hydroxyacetophenone => 4-Hydroxyphenyl acetate. 4'-Hydroxyacetophenone + NADPH + H+ + Oxygen <=> 4-Hydroxyphenyl acetate + NADP+ + H2O (R06892, EC 1.14.13.84). Catalysed by 4-hydroxyacetophenone monooxygenase: C0J29_01040, C0J29_16070.
4-Hydroxyphenacyl alcohol => 4-Hydroxybenzoate. 4-Hydroxyphenacyl alcohol + Oxygen <=> 4-Hydroxybenzoate + Formate (R01305, EC 1.13.11.41). Catalysed by 2,4'-dihydroxyacetophenone dioxygenase: C0J29_06275, C0J29_09390.
